EMBL GEMs Hymenobacter daecheongensis DSM 21074: Folate Metabolism
Organism: Hymenobacter daecheongensis DSM 21074
10 reactions and 7 genes.
The model file names no subsystems; reactions are grouped by the subsystem or pathway that their identifiers have in BiGG, VMH, KEGG or MetaCyc, so a group may be only a fragment of its pathway.

1. Glycolaldehyde dehydrogenase, EC 1.2.1.21
   Glycolaldehyde + H2O + NAD+ -> Glycolate + 2 H+ + NADH  (cytosol)
   Genes: WP_073110938.1

2. 2-amino-4-hydroxy-6-hydroxymethyldihydropteridine diphosphokinase
   ATP + 2 Amino 4 hydroxy 6 hydroxymethyl 7 8 dihydropteridine -> AMP + H+ + 2 Amino 4 hydroxy 6 hydroxymethyl 7 8 dihydropteridine diphosphate  (cytosol)

3. Dihydropteroate synthase, EC 2.5.1.15
   4-Aminobenzoate + 2 Amino 4 hydroxy 6 hydroxymethyl 7 8 dihydropteridine diphosphate -> Dihydropteroate + Diphosphate  (cytosol)
   Genes: WP_073110722.1

4. Methylenetetrahydrofolate dehydrogenase (NADP), EC 1.5.1.5
   5,10-Methylenetetrahydrofolate + NADP+ <-> 5,10-Methenyltetrahydrofolate + NADPH  (cytosol)
   Genes: WP_073111175.1

5. Methenyltetrahydrofolate cyclohydrolase, EC 3.5.4.9
   H2O + 5,10-Methenyltetrahydrofolate <-> 10-Formyltetrahydrofolate + H+  (cytosol)
   Genes: WP_073111175.1

6. Tetrahydrofolate aminomethyltransferase, EC 2.1.2.10
   H2O + 5,10-Methenyltetrahydrofolate -> 5-Formyltetrahydrofolate + H+  (cytosol)
   Genes: WP_073105592.1

7. Aminomethyltransferase, EC 2.1.2.10
   5-Formyltetrahydrofolate + H+ -> H2O + 5,10-Methenyltetrahydrofolate  (cytosol)
   Genes: WP_073105189.1

8. Methylenetetrahydrofolate dehydrogenase  NAD, EC 1.5.1.15
   5,10-Methylenetetrahydrofolate + NAD+ -> 5,10-Methenyltetrahydrofolate + NADH  (cytosol)
   Genes: WP_073107892.1

9. Dihydrofolate reductase
   7,8-Dihydrofolate + NADP+ <-> NADPH + Folate  (cytosol)
   Genes: WP_073108153.1

10. Folate reductase, EC 1.5.1.3
   NADPH + Folate -> 7,8-Dihydrofolate + NADP+  (cytosol)
   Genes: WP_073108153.1

Genes: WP_073108153.1, WP_073110722.1, WP_073105189.1, WP_073110938.1, WP_073111175.1, WP_073107892.1, WP_073105592.1